Organism: Triticum aestivum

Inferred computationally, by protein orthology, from the curated rice pathway; names of forms and residue numbers follow that pathway's proteins.

Steps:

1. homogalacturonan + UDP-xyl => xylogalacturonan + UDP
Equation: homogalacturonan + UDP-Xyl → xylogalacturonan + UDP
Takes place in: Golgi lumen
Catalyst: Homologues of XGD like (LOC_Os07g09050), UDP-xylosyltransferase activity
Where:
  UDP-Xyl = UDP-alpha-D-xylose(2-)
  Homologues of XGD like (LOC_Os07g09050) = any of LOC123106459, TraesCS5D02G043600, LOC123124237, LOC123115586

Participating genes (4): LOC123106459, LOC123115586, LOC123124237, TraesCS5D02G043600

Name of the pathway: Xylogalacturonan biosynthesis
Plant Reactome R-TAE-5655010; GO: xylogalacturonan metabolic process (GO:0010398)

Parent pathway: Carbohydrate metabolism